One subsystem of AGORA2 Candidatus Nitrososphaera gargensis Ga9 2, a genome-scale metabolic model of Candidatus Nitrososphaera gargensis Ga9 2, version 2.01: 6 reactions and 2 genes.

- Acetyl-CoA + Butanoyl-CoA <-> 3-Oxohexanoyl-CoA + CoA in the cytosol. acetyl-CoA C-acyltransferase (butanoyl-CoA) (r) (EC 2.3.1.16), encoded by g.238840.CDS.22 or g.238840.CDS.1923. MetaNetX MNXR343.
- Acetyl-CoA + Hexanoyl-CoA (n-C6:0CoA) <-> 3-Oxooctanoyl-CoA + CoA in the cytosol. acetyl-CoA C-acyltransferase (hexanoyl-CoA) (r) (EC 2.3.1.16), encoded by g.238840.CDS.22. MetaNetX MNXR344.
- Acetyl-CoA + Octanoyl-CoA (n-C8:0CoA) <-> 3-Oxodecanoyl-CoA + CoA in the cytosol. acetyl-CoA C-acyltransferase (octanoyl-CoA) (r) (EC 2.3.1.16), encoded by g.238840.CDS.22. MetaNetX MNXR345.
- Acetyl-CoA + Decanoyl-CoA (n-C10:0CoA) <-> 3-Oxododecanoyl-CoA + CoA in the cytosol. acetyl-CoA C-acyltransferase (decanoyl-CoA) (r) (EC 2.3.1.16), encoded by g.238840.CDS.22. MetaNetX MNXR346.
- Acetyl-CoA + Dodecanoyl-CoA (n-C12:0CoA) <-> 3-Oxotetradecanoyl-CoA + CoA in the cytosol. acetyl-CoA C-acyltransferase (dodecanoyl-CoA) (r) (EC 2.3.1.16), encoded by g.238840.CDS.22. MetaNetX MNXR347.
- Acetyl-CoA + Tetradecanoyl-CoA (n-C14:0CoA) <-> 3-oxopalmitoyl-CoA(4-) + CoA in the cytosol. acetyl-CoA C-acyltransferase (tetradecanoyl-CoA) (r) (EC 2.3.1.16), encoded by g.238840.CDS.22. MetaNetX MNXR348.

Genes: g.238840.CDS.22, g.238840.CDS.1923

Subsystem: Fatty acid oxidation